Pathway: Selenocompound metabolism - Osmerus eperlanus (European smelt)
KEGG pathway oep00450
Organism: Osmerus eperlanus (European smelt) (Eukaryotes > Animals > Fishes > other Teleostei)
The steps and any description are KEGG's general ones. This genome's genes are matched to them by orthology.
Class: Metabolism > Metabolism of other amino acids

Reactions
  L-Selenocysteine => L-Alanine + Hydrogen selenide. L-Selenocysteine + Reduced acceptor <=> Hydrogen selenide + L-Alanine + Acceptor (R03599, EC 4.4.1.16). Catalysed by selenocysteine lyase: scly (134010970).
  Hydrogen selenide => Selenophosphoric acid. ATP + Hydrogen selenide + H2O <=> AMP + Selenophosphoric acid + Orthophosphate (R03595, EC 2.7.9.3). Catalysed by selenide, water dikinase: sephs3 (134019452), sephs1 (134021452).
  O-Phosphoseryl-tRNA(Sec) + Selenophosphoric acid => L-Selenocysteinyl-tRNA(Sec). O-Phosphoseryl-tRNA(Sec) + Selenophosphoric acid + H2O <=> L-Selenocysteinyl-tRNA(Sec) + 2 Orthophosphate (R08224, EC 2.9.1.2). Catalysed by O-phospho-L-seryl-tRNASec:L-selenocysteinyl-tRNA synthase: sepsecs (134009922).
  Selenate => Adenylyl selenate. ATP + Selenate <=> Diphosphate + Adenylyl selenate (R04929, EC 2.7.7.4). Catalysed by 3'-phosphoadenosine 5'-phosphosulfate synthase: 134022337, papss2b (134031591), papss1 (134034339).
  Se-Methyl-L-selenocysteine => Methaneselenol. Se-Methyl-L-selenocysteine + H2O <=> Pyruvate + Ammonia + Methaneselenol (R09366, EC 4.4.1.1, 4.4.1.13). Catalysed by kynurenine---oxoglutarate transaminase / cysteine-S-conjugate beta-lyase / glutamine---phenylpyruvate transaminase: 134012648, kyat1 (134034288); cystathionine gamma-lyase: 134012855.
  Se-Methyl-L-selenocysteine => Methylselenopyruvate. Se-Methyl-L-selenocysteine + 4-Methylthio-2-oxobutanoic acid <=> Methylselenopyruvate + L-Methionine (R09373, EC 2.6.1.-). Catalysed by kynurenine---oxoglutarate transaminase / cysteine-S-conjugate beta-lyase / glutamine---phenylpyruvate transaminase: 134012648, kyat1.
  L-Selenocystathionine => Selenohomocysteine. L-Selenocystathionine + H2O <=> Selenohomocysteine + Ammonia + Pyruvate (R04941, EC 4.4.1.13). Catalysed by kynurenine---oxoglutarate transaminase / cysteine-S-conjugate beta-lyase / glutamine---phenylpyruvate transaminase: 134012648, kyat1.
  Selenohomocysteine => L-Selenomethionine. Selenohomocysteine + 5-Methyltetrahydropteroyltri-L-glutamate <=> L-Selenomethionine + Tetrahydropteroyltri-L-glutamate (R09365, EC 2.1.1.13). Catalysed by 5-methyltetrahydrofolate--homocysteine methyltransferase: mtr (134031174).
  L-Selenomethionine => Methaneselenol. L-Selenomethionine + H2O <=> Methaneselenol + Ammonia + 2-Oxobutanoate (R04770, EC 4.4.1.1). Catalysed by cystathionine gamma-lyase: 134012855.
  L-Selenomethionine => Selenomethionyl-tRNA(Met). ATP + L-Selenomethionine + tRNA(Met) <=> AMP + Diphosphate + Selenomethionyl-tRNA(Met) (R04773, EC 6.1.1.10). Catalysed by methionyl-tRNA synthetase: mars1 (134028753), mars2 (134032223).
  Selenite => Hydrogen selenide. Hydrogen selenide + 3 NADP+ + 3 H2O <=> Selenite + 3 NADPH + 5 H+ (R03596, EC 1.8.1.9). Catalysed by thioredoxin reductase (NADPH): txnrd2.2 (134011923), txnrd3 (134017103).
  L-Seryl-tRNA(Sec) => O-Phosphoseryl-tRNA(Sec). L-Seryl-tRNA(Sec) + ATP <=> O-Phosphoseryl-tRNA(Sec) + ADP (R08223, EC 2.7.1.164). Catalysed by O-phosphoseryl-tRNA(Sec) kinase: pstk (134031219).
  Methylselenic acid => Methaneselenol. 2 NADPH + 2 H+ + Methylselenic acid <=> 2 NADP+ + 2 H2O + Methaneselenol (R09372, EC 1.8.1.9). Catalysed by thioredoxin reductase (NADPH): txnrd2.2, txnrd3.
